MapMan bin: Photosynthesis > photophosphorylation > photosystem I > assembly and maintenance > assembly factor (PSA3)
Species: Chenopodium quinoa
Database: MapMan bin assignment (MapMan store resource 546)
Identifier: 1.1.4.3.8
Parent bin: Photosynthesis > photophosphorylation > photosystem I > assembly and maintenance

Genes assigned to this bin (2):
- aur62003035-ra
- aur62007841-ra
